Pathway: Streptomycin biosynthesis - Actinomadura citrea
KEGG pathway acir00521
Organism: Actinomadura citrea (Prokaryotes > Bacteria > Actinomycetota > Actinomadura)
Derived from the reference map by orthology, which does not show that the pathway is active here.
Class: Metabolism > Biosynthesis of other secondary metabolites

Streptomycin is an aminocyclitol-aminoglycoside antibiotic produced by Streptomyces griseus. Streptomycin consists of aminocyclitol (streptidine), 6-deoxyhexose (streptose), and N-methyl-L-glucosamine moieties, which are formed by independent biosynthetic pathways. All of the moieties are derived from D-glucose. The streptidine moiety is synthesized via myo-inositol, which is then oxidized at C-1 and transaminated to give scyllo-inosamine. After phosphorylation, the compound is transamidinated by arginine. The same procedure is repeated at the C-3 position. The streptose moiety is made from D-glucose via a dTDP-glucose pathway. The exact biosynthetic route for the N-methyl-L-glucosamine moiety is unknown, though the biosynthetic gene cluster have been proposed.

dTDP-L-Rha biosynthesis, Glc-1P => dTDP-L-Rha (module M00793, partly present)
Step 1: D-Glucose 1-phosphate => dTDP-glucose. dTTP + D-Glucose 1-phosphate <=> Diphosphate + dTDP-glucose (R02328, EC 2.7.7.24). Catalysed by glucose-1-phosphate thymidylyltransferase: OG979_40660.
Step 2: dTDP-glucose => dTDP-4-oxo-6-deoxy-D-glucose. dTDP-glucose <=> dTDP-4-oxo-6-deoxy-D-glucose + H2O (R06513, EC 4.2.1.46). Catalysed by dTDP-glucose 4,6-dehydratase: rfbB (OG979_40410), rfbB (OG979_40560).
Step 3: dTDP-4-oxo-6-deoxy-D-glucose <=> dTDP-4-dehydro-beta-L-rhamnose (R06514, EC 5.1.3.13). Catalysed by dTDP-4-dehydrorhamnose 3,5-epimerase: OG979_40655.
Step 4: dTDP-4-dehydro-beta-L-rhamnose => dTDP-L-rhamnose. Reaction R02777. No gene is listed for this step.

Further reactions
* Streptomycin => Streptomycin 6-phosphate. ATP + Streptomycin <=> ADP + Streptomycin 6-phosphate (R02225, EC 2.7.1.72). Catalysed by streptomycin 6-kinase: OG979_26675.
* D-Glucose 6-phosphate <=> 1D-myo-Inositol 3-phosphate (R07324, EC 5.5.1.4). Catalysed by myo-inositol-1-phosphate synthase: OG979_32125, OG979_18495.
* 1D-myo-Inositol 3-phosphate => myo-Inositol. 1D-myo-Inositol 3-phosphate + H2O <=> myo-Inositol + Orthophosphate (R01187, EC 3.1.3.25). Catalysed by myo-inositol-1(or 4)-monophosphatase: OG979_30345, OG979_32140, OG979_35915, OG979_03395, OG979_09430.
* myo-Inositol => 2,4,6/3,5-Pentahydroxycyclohexanone. myo-Inositol + NAD+ <=> 2,4,6/3,5-Pentahydroxycyclohexanone + NADH + H+ (R01183, EC 1.1.1.18). Catalysed by myo-inositol 2-dehydrogenase / D-chiro-inositol 1-dehydrogenase: OG979_31900, OG979_35950.
* D-Glucose => D-Glucose 6-phosphate. ATP + D-Glucose <=> ADP + D-Glucose 6-phosphate (R00299, EC 2.7.1.2). Catalysed by glucokinase: glk (OG979_31020); glucokinase: OG979_30610, OG979_01090, OG979_04570, OG979_10815, OG979_24990, OG979_28655.

Compounds on the reference map, across all species
D-Glucose; D-Glucose 6-phosphate; D-Glucose 1-phosphate; myo-Inositol; Streptomycin; dTDP-4-dehydro-beta-L-rhamnose; 2,4,6/3,5-Pentahydroxycyclohexanone; dTDP-glucose; Streptidine 6-phosphate; Streptomycin 6-phosphate; 1-Amino-1-deoxy-scyllo-inositol; Dihydrostreptomycin 6-phosphate; 1-Amino-1-deoxy-scyllo-inositol 4-phosphate; 1-Guanidino-1-deoxy-scyllo-inositol 4-phosphate; 1D-1-Guanidino-3-amino-1,3-dideoxy-scyllo-inositol; dTDP-L-rhamnose; dTDP-L-dihydrostreptose; 1D-myo-Inositol 3-phosphate; 1-Guanidino-1-deoxy-scyllo-inositol; 1D-1-Guanidino-1-deoxy-3-dehydro-scyllo-inositol; O-(1->4)-alpha-L-Dihydrostreptosyl-streptidine 6-phosphate; NDP-N-methyl-L-glucosamine; N1-Amidinostreptamine 6-phosphate; dTDP-4-oxo-6-deoxy-D-glucose

Related pathways
* Polyketide sugar unit biosynthesis
